Phytoene biosynthesis in Flexivirga caeni

Class: Carotenoid biosynthesis. Proteins placed by automatic annotation (unreviewed entries).

Other members. Genes: hpnD (EFY87_16165, A0A3M9M256), EFY87_05595 (A0A3M9MH06)
